Inflammatory mediator regulation of TRP channels - Petaurus breviceps papuanus (sugar glider)
KEGG pathway pbrv04750
Organism: Petaurus breviceps papuanus (sugar glider) (Eukaryotes > Animals > Mammals > other Metatheria)
Projected from a reference pathway through KEGG orthologs, so not all of it need apply to this organism.
Class: Organismal Systems > Sensory system

Interactions and regulation (reference wiring, genes placed by orthology)
- Prostaglandin E2 activates PTGER2/PTGER4.
- PTGER2/PTGER4 activates GNAS.
- GNAS activates ADCY1 group (ADCY1, ADCY2, ADCY3, ADCY4, ADCY5, ADCY7, ADCY8, ADCY9).
- ADCY1 group activates 3',5'-Cyclic AMP.
- 3',5'-Cyclic AMP activates PRKACA/PRKACB.
- PRKACA/PRKACB activates TRPV1 by phosphorylation.
- PRKACA/PRKACB indirectly activates TRPV4.
- PRKACA/PRKACB indirectly inhibits TRPM8.
- Serotonin activates HTR2A/HTR2C/HTR2B.
- HTR2A/HTR2C/HTR2B activates 138175163 [GNAQ].
- 138175163 [GNAQ] activates PLA2G4A group (PLA2G4A, PLA2G4C, PLA2G4B, PLA2G4E, PLA2G4D, PLA2G4F, PLA2G6) and PLCB4 group (PLCB4, PLCB1, PLCB3, PLCB2, 138164108 [PLCB]).
- PLA2G4A group activates Arachidonate.
- PLCB4 group activates D-myo-Inositol 1,4,5-trisphosphate and Diacylglycerol.
- D-myo-Inositol 1,4,5-trisphosphate activates ITPR1/ITPR3/138175799 [ITPR2].
- Diacylglycerol activates PRKCE.
- PRKCE activates PPP1CB/PPP1CC and TRPV1.
- PRKCE activates TRPA1 by phosphorylation.
- PPP1CB/PPP1CC inhibits TRPM8 by dephosphorylation.
- KNG1 activates BDKRB1/BDKRB2.
- BDKRB1/BDKRB2 activates 138175163 [GNAQ].
- PLA2G4A group activates Arachidonate/(5Z,7E,9E,14Z,17Z)-Icosapentaenoate and Lysophospholipid.
- Arachidonate/(5Z,7E,9E,14Z,17Z)-Icosapentaenoate inhibits TRPM8.
- Lysophospholipid activates TRPM8.
- 5,6-EET/8,9-EET activates TRPV4.
- F2RL1 activates 138175163 [GNAQ].
- Diacylglycerol activates PRKCA group (PRKCA, PRKCB, PRKCG, PRKCD, PRKCE, PRKCH, 138175813 [PRKCQ], 138176134 [PRKCQ]).
- PRKCA group activates TRPV4 by phosphorylation.
- Histamine activates HRH1.
- HRH1 activates 138175163 [GNAQ].
- ATP activates P2RY2.
- P2RY2 activates 138175163 [GNAQ].
- Calcium cation activates PRKCE and TRPA1.
- 12(S)-HPETE activates TRPV1.
- H+ activates TRPV1 and ASIC1 group (ASIC1, ASIC2, ASIC3, ASIC4).
- Calcium cation activates TRPV1 and CALM2 group (CALM2, CALML6, CALM1, CALM3, CALML4, 138165891 [CALM], 138169057 [CALM]).
- CALM2 group activates CAMK2G group (CAMK2G, CAMK2B, CAMK2D, CAMK2A).
- CAMK2G group activates TRPV1 by phosphorylation.
- Capsaicin activates TRPV1.
- 12(S)-HPETE/15(S)-HPETE/5(S)-HETE activates TRPV1.
- Phorbol activates TRPV4.
- IL1B activates IL1RAP/138171194 [IL1R1].
- IL1RAP/138171194 [IL1R1] indirectly activates MAP2K3/MAP2K6.
- MAP2K3/MAP2K6 activates MAPK14 group (MAPK14, MAPK13, MAPK11, MAPK12, MAPK8, MAPK9, MAPK10).
- MAPK14 group indirectly activates TRPV1.
- Resiniferatoxin activates TRPV1.
- N-Arachidonyldopamine activates TRPV1.
- Anandamide activates TRPV1.
- Ethanol activates TRPV1.
- IGF1 activates TRPV2.
- (-)-Menthol activates TRPM8.
- Icilin activates TRPM8.
- 1,8-Cineole activates TRPM8.
- Cinnamaldehyde activates TRPA1.
- Allyl isothiocyanate activates TRPA1.
- Allicin activates TRPA1.
- NGF activates NTRK1.
- NTRK1 activates PLCG1/PLCG2 and PIK3CB group (PIK3CB, PIK3CD, PIK3CA, PIK3R2, PIK3R1, 138165020 [PIK3R1_2_3], 138165383 [PIK3R1_2_3]).
- PIK3CB group activates PRKCD.
- PRKCD activates SRC.
- SRC activates TRPV1 by phosphorylation.
- TRPV1 indirectly activates TRPV1.
- PLCG1/PLCG2 activates Diacylglycerol and D-myo-Inositol 1,4,5-trisphosphate.
- PRKCE activates TRPV1 by phosphorylation.
- (+)-Camphor/(-)-Camphor activates 138157617 [TRPV3].
- 2-Aminoethyl diphenylborinate activates 138157617 [TRPV3].
- Icilin activates TRPA1.

Genes
- 138142176: arachidonate 12-lipoxygenase [K00458; EC 1.13.11.31]
- PIK3CB (138142833): phosphatidylinositol-4,5-bisphosphate 3-kinase catalytic subunit alpha/beta/delta [K00922; EC 2.7.1.153]
- PIK3CD (138154225): phosphatidylinositol-4,5-bisphosphate 3-kinase catalytic subunit alpha/beta/delta [K00922; EC 2.7.1.153]
- PIK3CA (138174464): phosphatidylinositol-4,5-bisphosphate 3-kinase catalytic subunit alpha/beta/delta [K00922; EC 2.7.1.153]
- PLCG1 (138142530): phosphatidylinositol phospholipase C, gamma-1 [K01116; EC 3.1.4.11]
- CALM2 (138148815): calmodulin [K02183]
- CALML6 (138153900): calmodulin [K02183]
- CALM1 (138159680): calmodulin [K02183]
- CALM3 (138161973): calmodulin [K02183]
- 138165891: calmodulin [K02183]
- 138169057: calmodulin [K02183]
- CALML4 (138169090): calmodulin [K02183]
- NGF (138162817): nerve growth factor, beta [K02582]
- PIK3R2 (138143450): phosphoinositide-3-kinase regulatory subunit alpha/beta/delta [K02649]
- 138165020: phosphoinositide-3-kinase regulatory subunit alpha/beta/delta [K02649]
- 138165383: phosphoinositide-3-kinase regulatory subunit alpha/beta/delta [K02649]
- PIK3R1 (138167502): phosphoinositide-3-kinase regulatory subunit alpha/beta/delta [K02649]
- PRKCA (138152611): (RefSeq) protein kinase C alpha type isoform X1 [K02677; EC 2.7.11.13]
- NTRK1 (138176738): (RefSeq) high affinity nerve growth factor receptor [K03176; EC 2.7.10.1]
- KNG1 (138157838): kininogen [K03898]
- BDKRB1 (138174058): bradykinin receptor B1 [K03915]
- BDKRB2 (138174086): bradykinin receptor B2 [K03916]
- HRH1 (138158050): histamine receptor H1 [K04149]
- HTR2A (138142557): 5-hydroxytryptamine receptor 2 [K04157]
- HTR2C (138143921): 5-hydroxytryptamine receptor 2 [K04157]
- HTR2B (138173270): 5-hydroxytryptamine receptor 2 [K04157]
- F2RL1 (138167419): coagulation factor II (thrombin) receptor-like 1 [K04234]
- PTGER2 (138156794): prostaglandin E receptor 2 [K04259]
- PTGER4 (138167398): prostaglandin E receptor 4 [K04261]
- P2RY2 (138148244): P2Y purinoceptor 2 [K04269]
- PRKACA (138157385): (RefSeq) cAMP-dependent protein kinase catalytic subunit alpha isoform X1 [K04345; EC 2.7.11.11]
- PRKACB (138166178): (RefSeq) cAMP-dependent protein kinase catalytic subunit beta isoform X1 [K04345; EC 2.7.11.11]
- 138171194: interleukin 1 receptor type I [K04386]
- MAP2K3 (138158622): (RefSeq) dual specificity mitogen-activated protein kinase kinase 3 isoform X1 [K04432; EC 2.7.12.2]
- MAP2K6 (138152587): (RefSeq) dual specificity mitogen-activated protein kinase kinase 6 isoform X1 [K04433; EC 2.7.12.2]
- MAPK8 (138145585): (RefSeq) mitogen-activated protein kinase 8 isoform X1 [K04440; EC 2.7.11.24]
- MAPK9 (138153422): (RefSeq) mitogen-activated protein kinase 9 isoform X1 [K04440; EC 2.7.11.24]
- MAPK10 (138165197): (RefSeq) mitogen-activated protein kinase 10 isoform X1 [K04440; EC 2.7.11.24]
- MAPK14 (138150120): (RefSeq) mitogen-activated protein kinase 14 isoform X1 [K04441; EC 2.7.11.24]
- MAPK13 (138150124): (RefSeq) mitogen-activated protein kinase 13 isoform X1 [K04441; EC 2.7.11.24]
- MAPK11 (138173051): (RefSeq) mitogen-activated protein kinase 11 [K04441; EC 2.7.11.24]
- MAPK12 (138173052): (RefSeq) mitogen-activated protein kinase 12 isoform X1 [K04441; EC 2.7.11.24]
- CAMK2G (138146407): (RefSeq) calcium\/calmodulin-dependent protein kinase type II subunit gamma isoform X1 [K04515; EC 2.7.11.17]
- CAMK2B (138148979): (RefSeq) calcium\/calmodulin-dependent protein kinase type II subunit beta [K04515; EC 2.7.11.17]
- CAMK2D (138166947): (RefSeq) calcium\/calmodulin-dependent protein kinase type II subunit delta isoform X1 [K04515; EC 2.7.11.17]
- CAMK2A (138172775): (RefSeq) calcium\/calmodulin-dependent protein kinase type II subunit alpha isoform X1 [K04515; EC 2.7.11.17]
- IL1B (138160790): interleukin 1 beta [K04519]
- GNAS (138149458): guanine nucleotide-binding protein G(s) subunit alpha [K04632]
- 138175163: guanine nucleotide-binding protein G(q) subunit alpha [K04634]
- IL1RAP (138157649): interleukin 1 receptor accessory protein [K04723]
- ASIC2 (138162592): acid-sensing ion channel 2 [K04828]
- ASIC1 (138164650): acid-sensing ion channel 1 [K04829]
- ASIC3 (138157954): acid-sensing ion channel 3 [K04830]
- ASIC4 (138174182): acid-sensing ion channel 4 [K04831]
- ITPR1 (138158103): inositol 1,4,5-triphosphate receptor type 1 [K04958]
- 138175799: inositol 1,4,5-trisphosphate-gated calcium channel ITPR2 isoform X1 [K04959]
- ITPR3 (138150079): inositol 1,4,5-triphosphate receptor type 3 [K04960]
- TRPV2 (138162425): transient receptor potential cation channel subfamily V member 2 [K04971]
- 138157617: transient receptor potential cation channel subfamily V member 3-like [K04972]
- TRPV4 (138156158): transient receptor potential cation channel subfamily V member 4 [K04973]
- TRPM8 (138173130): transient receptor potential cation channel subfamily M member 8 [K04983]
- TRPA1 (138170281): transient receptor potential cation channel subfamily A member 1 [K04984]
- TRPV1 (138157906): transient receptor potential cation channel subfamily V member 1 [K05222]
- IGF1 (138166749): insulin-like growth factor 1 [K05459]
- SRC (138142500): (RefSeq) proto-oncogene tyrosine-protein kinase Src isoform X1 [K05704; EC 2.7.10.2]
- PLCB4 (138144117): phosphatidylinositol phospholipase C, beta [K05858; EC 3.1.4.11]
- PLCB1 (138144134): phosphatidylinositol phospholipase C, beta [K05858; EC 3.1.4.11]
- PLCB3 (138144804): phosphatidylinositol phospholipase C, beta [K05858; EC 3.1.4.11]
- 138164108: phosphatidylinositol phospholipase C, beta [K05858; EC 3.1.4.11]
- PLCB2 (138175384): phosphatidylinositol phospholipase C, beta [K05858; EC 3.1.4.11]
- PLCG2 (138149213): phosphatidylinositol phospholipase C, gamma-2 [K05859; EC 3.1.4.11]
- PRKCD (138166991): (RefSeq) protein kinase C delta type [K06068; EC 2.7.11.13]
- PPP1CB (138149157): serine/threonine-protein phosphatase PP1 catalytic subunit [K06269; EC 3.1.3.16]
- PPP1CC (138156390): serine/threonine-protein phosphatase PP1 catalytic subunit [K06269; EC 3.1.3.16]
- ADCY1 (138166976): adenylate cyclase 1 [K08041; EC 4.6.1.1]
- ADCY2 (138152866): adenylate cyclase 2 [K08042; EC 4.6.1.1]
- ADCY3 (138149093): adenylate cyclase 3 [K08043; EC 4.6.1.1]
- ADCY4 (138168944): adenylate cyclase 4 [K08044; EC 4.6.1.1]
- ADCY5 (138143711): adenylate cyclase 5 [K08045; EC 4.6.1.1]
- ADCY7 (138157069): adenylate cyclase 7 [K08047; EC 4.6.1.1]
- ADCY8 (138156031): adenylate cyclase 8 [K08048; EC 4.6.1.1]
- ADCY9 (138175939): adenylate cyclase 9 [K08049; EC 4.6.1.1]
- PLA2G4A (138151014): cytosolic phospholipase A2 [K16342; EC 3.1.1.4]
- PLA2G4C (138173316): cytosolic phospholipase A2 [K16342; EC 3.1.1.4]
- PLA2G4B (138175426): cytosolic phospholipase A2 [K16342; EC 3.1.1.4]
- PLA2G4E (138175432): cytosolic phospholipase A2 [K16342; EC 3.1.1.4]
- PLA2G4D (138175433): cytosolic phospholipase A2 [K16342; EC 3.1.1.4]
- PLA2G4F (138175434): cytosolic phospholipase A2 [K16342; EC 3.1.1.4]
- PLA2G6 (138156676): calcium-independent phospholipase A2 [K16343; EC 3.1.1.4]
- PRKCE (138148800): (RefSeq) protein kinase C epsilon type [K18050; EC 2.7.11.13]
- PRKCH (138164335): (RefSeq) protein kinase C eta type [K18051; EC 2.7.11.13]
- 138175813: protein kinase C theta type [K18052; EC 2.7.11.13]
- 138176134: protein kinase C theta type [K18052; EC 2.7.11.13]
- PRKCB (138175800): (RefSeq) protein kinase C beta type isoform X1 [K19662; EC 2.7.11.13]
- PRKCG (138173391): (RefSeq) protein kinase C gamma type [K19663; EC 2.7.11.13]
